# Novobiocin biosynthesis - Starkeya sp. ORNL1
KEGG pathway star00401
Organism: Starkeya sp. ORNL1 (Prokaryotes > Bacteria > Alphaproteobacteria > Starkeya)
Genes are placed on KEGG's reference pathway by orthology. The organism may not use every step.
Class: Metabolism > Biosynthesis of other secondary metabolites

[Reactions]
- L-Tyrosine <=> 3-(4-Hydroxyphenyl)pyruvate. L-Tyrosine + 2-Oxoglutarate <=> 3-(4-Hydroxyphenyl)pyruvate + L-Glutamate (R00734, EC 2.6.1.1, 2.6.1.9). Catalysed by aspartate aminotransferase: G3545_24750, G3545_29305; histidinol-phosphate aminotransferase: G3545_21390.
- Prephenate => 3-(4-Hydroxyphenyl)pyruvate. Prephenate + NAD+ <=> 3-(4-Hydroxyphenyl)pyruvate + CO2 + NADH + H+ (R01728, EC 1.3.1.12). Catalysed by cyclohexadieny/prephenate dehydrogenase: G3545_21385.
